Organism: Gossypium hirsutum
Source: MapMan bin assignment (PLAZA 5.0)

Genes assigned to this bin (2):
- Gohir.A05G355000
- Gohir.D04G058200

MapMan bin: RNA processing > organelle machinery > pre-mRNA splicing > mitochondrial RNA splicing > splicing factor (CFM9)
Identifier: 16.11.4.2.7
Parent bin: RNA processing > organelle machinery > pre-mRNA splicing > mitochondrial RNA splicing
